Organism: Planotetraspora kaengkrachanensis. Proteins placed by automatic annotation (unreviewed entries).

Member: phosphatidylglycerol--prolipoprotein diacylglyceryl transferase (EC 2.5.1.145). Genes: lgt2 (Pka01_15010, A0A8J3LV57), lgt (Pka01_00950, A0A8J3PQJ1)
  L-cysteinyl-[prolipoprotein] + a 1,2-diacyl-sn-glycero-3-phospho-(1'-sn-glycerol) = an S-1,2-diacyl-sn-glyceryl-L-cysteinyl-[prolipoprotein] + sn-glycerol 1-phosphate + H(+) [RHEA:56712]

Pathway: lipoprotein biosynthesis (diacylglyceryl transfer) (protein modification) in Planotetraspora kaengkrachanensis.
